One subsystem of KBase model GCF_000222305.1, a genome-scale metabolic model of Borreliella bissettiae DN127: 5 reactions and 3 genes.
The model file names no subsystems; reactions are grouped by the subsystem or pathway that their identifiers have in BiGG, VMH, KEGG or MetaCyc, so a group may be only a fragment of its pathway.

1. NADH dehydrogenase (menaquinone-8 & 0 protons), EC 1.6.5.3
   NADH + H+ + Menaquinone 8 -> NAD + Menaquinol 8  (cytosol)
   Genes: BBIDN127_RS03640

2. quinone reductase, EC 1.6.5.2, 1.6.5.3
   NADH + H+ + 2-Demethylmenaquinone 8 -> NAD + 2-Demethylmenaquinol 8  (cytosol)
   Genes: BBIDN127_RS03640

3. lactate oxidation, EC 1.1.2.3
   L-Lactate + Ubiquinone-8 -> Pyruvate + Ubiquinol-8  (cytosol)
   Genes: BBIDN127_RS00420

4. glycerol-3-phosphate dehydrogenase (menaquinone-8), EC 1.1.99.5
   Glycerol-3-phosphate + Menaquinone 8 -> Glycerone-phosphate + Menaquinol 8  (cytosol)
   Genes: BBIDN127_RS01190

5. L-Lactate dehydrogenase (menaquinone), EC 1.1.2.3
   L-Lactate + Menaquinone 8 -> Pyruvate + Menaquinol 8  (cytosol)
   Genes: BBIDN127_RS00420

Subsystem: Oxidative Phosphorylation